Organism: Spirodela polyrhiza
Source: PlantRegMap (part 2 of 2)
Method: promoter scan with the factor's binding motif, no further support

Genes with the motif in their promoter, continued:
Spipo22G0012900, Spipo22G0013000, Spipo22G0013700, Spipo22G0014300, Spipo22G0015600, Spipo22G0015700, Spipo22G0016000, Spipo22G0017600, Spipo22G0020100, Spipo22G0022200, Spipo22G0022400, Spipo22G0024100, Spipo22G0024500, Spipo22G0024800, Spipo22G0025500, Spipo22G0026700, Spipo22G0027700, Spipo22G0027800, Spipo22G0027900, Spipo22G0028400, Spipo22G0028700, Spipo22G0029200, Spipo22G0030100, Spipo22G0031000, Spipo22G0031700,
Spipo22G0032100, Spipo22G0033800, Spipo22G0034400, Spipo22G0034500, Spipo22G0034600, Spipo22G0035500, Spipo22G0035700, Spipo22G0036400, Spipo22G0036700, Spipo22G0038600, Spipo22G0038700, Spipo22G0039000, Spipo22G0040600, Spipo22G0043600, Spipo22G0043700, Spipo22G0044800, Spipo23G0000200, Spipo23G0000900, Spipo23G0001400, Spipo23G0002900, Spipo23G0003900, Spipo23G0004100, Spipo23G0006100, Spipo23G0007500, Spipo23G0009400,
Spipo23G0010300, Spipo23G0010800, Spipo23G0011900, Spipo23G0016800, Spipo23G0017000, Spipo23G0017300, Spipo23G0017400, Spipo23G0018100, Spipo23G0018500, Spipo23G0020700, Spipo23G0021200, Spipo23G0021300, Spipo23G0021400, Spipo23G0021800, Spipo23G0022900, Spipo23G0023100, Spipo23G0025000, Spipo23G0026300, Spipo23G0026500, Spipo23G0026800, Spipo23G0028200, Spipo23G0029000, Spipo23G0029100, Spipo23G0029200, Spipo23G0029900,
Spipo23G0030000, Spipo23G0030100, Spipo23G0031000, Spipo23G0031100, Spipo23G0033800, Spipo23G0034000, Spipo23G0034400, Spipo23G0035200, Spipo23G0035400, Spipo23G0035500, Spipo23G0035600, Spipo23G0037000, Spipo23G0037300, Spipo23G0038400, Spipo23G0039000, Spipo23G0039300, Spipo23G0039400, Spipo23G0039800, Spipo23G0044200, Spipo24G0000100, Spipo24G0000300, Spipo24G0002900, Spipo24G0003300, Spipo24G0004800, Spipo24G0005300,
Spipo24G0006200, Spipo24G0006500, Spipo24G0006600, Spipo24G0006800, Spipo24G0007700, Spipo24G0014000, Spipo24G0014700, Spipo24G0020200, Spipo24G0022400, Spipo24G0023400, Spipo24G0023900, Spipo24G0025000, Spipo24G0025900, Spipo24G0026700, Spipo24G0028000, Spipo24G0029100, Spipo24G0029600, Spipo24G0030200, Spipo24G0030300, Spipo24G0032000, Spipo24G0032100, Spipo25G0000200, Spipo25G0000400, Spipo25G0002400, Spipo25G0003500,
Spipo25G0004600, Spipo25G0005400, Spipo25G0005500, Spipo25G0005800, Spipo25G0006500, Spipo25G0007800, Spipo25G0007900, Spipo25G0010800, Spipo25G0013000, Spipo25G0013500, Spipo25G0014200, Spipo25G0014400, Spipo25G0014700, Spipo25G0016300, Spipo25G0017000, Spipo25G0018400, Spipo25G0019400, Spipo26G0002100, Spipo26G0004000, Spipo26G0007100, Spipo26G0008500, Spipo26G0009000, Spipo26G0010200, Spipo26G0015700, Spipo26G0016900,
Spipo26G0017000, Spipo26G0017800, Spipo26G0023100, Spipo26G0024300, Spipo26G0025100, Spipo26G0025400, Spipo26G0026800, Spipo26G0027200, Spipo26G0028100, Spipo26G0028600, Spipo26G0028900, Spipo27G0002900, Spipo27G0003200, Spipo27G0003800, Spipo27G0006900, Spipo27G0007600, Spipo27G0007800, Spipo27G0008000, Spipo27G0008400, Spipo27G0008700, Spipo27G0009100, Spipo27G0010000, Spipo27G0010200, Spipo27G0012400, Spipo27G0013100,
Spipo27G0015000, Spipo27G0015100, Spipo27G0015600, Spipo27G0016600, Spipo27G0017400, Spipo27G0019400, Spipo27G0019500, Spipo27G0019600, Spipo27G0020300, Spipo27G0021800, Spipo28G0001900, Spipo28G0003000, Spipo28G0003900, Spipo28G0004600, Spipo28G0007700, Spipo28G0008300, Spipo28G0008700, Spipo28G0009000, Spipo28G0009800, Spipo28G0010500, Spipo28G0010800, Spipo28G0011100, Spipo28G0011500, Spipo28G0012500, Spipo28G0013100,
Spipo28G0014000, Spipo28G0014400, Spipo28G0014800, Spipo28G0014900, Spipo28G0017900, Spipo28G0018700, Spipo28G0020000, Spipo28G0020600, Spipo28G0021900, Spipo28G0024100, Spipo28G0025000, Spipo28G0025100, Spipo29G0001200, Spipo29G0001800, Spipo29G0002100, Spipo29G0004700, Spipo29G0004800, Spipo29G0008000, Spipo29G0009000, Spipo29G0009700, Spipo29G0010100, Spipo29G0010500, Spipo29G0011800, Spipo29G0012900, Spipo29G0013000,
Spipo29G0013100, Spipo29G0014100, Spipo29G0014800, Spipo29G0016300, Spipo29G0016500, Spipo29G0018200, Spipo29G0019500, Spipo29G0019900, Spipo29G0020000, Spipo29G0022800, Spipo29G0023900, Spipo29G0024000, Spipo29G0025200, Spipo29G0025400, Spipo29G0025600, Spipo29G0026000, Spipo29G0026200, Spipo2G0001000, Spipo2G0003200, Spipo2G0003700, Spipo2G0003800, Spipo2G0005200, Spipo2G0005300, Spipo2G0005500, Spipo2G0008000,
Spipo2G0011000, Spipo2G0011100, Spipo2G0011500, Spipo2G0011800, Spipo2G0011900, Spipo2G0012600, Spipo2G0016300, Spipo2G0019100, Spipo2G0019700, Spipo2G0020100, Spipo2G0020600, Spipo2G0020800, Spipo2G0020900, Spipo2G0021300, Spipo2G0021800, Spipo2G0021900, Spipo2G0023200, Spipo2G0023800, Spipo2G0024300, Spipo2G0027700, Spipo2G0029200, Spipo2G0029300, Spipo2G0029900, Spipo2G0030800, Spipo2G0031700,
Spipo2G0033000, Spipo2G0034700, Spipo2G0034800, Spipo2G0034900, Spipo2G0035100, Spipo2G0035800, Spipo2G0036000, Spipo2G0036300, Spipo2G0037000, Spipo2G0038300, Spipo2G0038800, Spipo2G0039800, Spipo2G0040100, Spipo2G0042400, Spipo2G0043500, Spipo2G0044300, Spipo2G0044600, Spipo2G0045700, Spipo2G0046000, Spipo2G0046400, Spipo2G0048600, Spipo2G0049200, Spipo2G0049900, Spipo2G0050000, Spipo2G0051200,
Spipo2G0051900, Spipo2G0054800, Spipo2G0055600, Spipo2G0057700, Spipo2G0059500, Spipo2G0060400, Spipo2G0061600, Spipo2G0061700, Spipo2G0061800, Spipo2G0063000, Spipo2G0063200, Spipo2G0063800, Spipo2G0063900, Spipo2G0066100, Spipo2G0068000, Spipo2G0069900, Spipo2G0070500, Spipo2G0071700, Spipo2G0072300, Spipo2G0072500, Spipo2G0073300, Spipo2G0075600, Spipo2G0075700, Spipo2G0077000, Spipo2G0077600,
Spipo2G0078900, Spipo2G0079000, Spipo2G0080600, Spipo2G0082300, Spipo2G0085100, Spipo2G0085400, Spipo2G0085900, Spipo2G0086400, Spipo2G0086500, Spipo2G0086600, Spipo2G0088900, Spipo2G0089900, Spipo2G0091600, Spipo2G0092100, Spipo2G0092300, Spipo2G0094200, Spipo2G0095700, Spipo2G0096100, Spipo2G0097400, Spipo2G0098100, Spipo2G0098500, Spipo2G0098600, Spipo2G0100900, Spipo2G0101400, Spipo2G0101800,
Spipo2G0102600, Spipo2G0103300, Spipo2G0104100, Spipo2G0105800, Spipo2G0107300, Spipo2G0107500, Spipo2G0111300, Spipo2G0112100, Spipo2G0112500, Spipo2G0112600, Spipo2G0114100, Spipo2G0115600, Spipo2G0120900, Spipo2G0121100, Spipo2G0121200, Spipo2G0121500, Spipo2G0122400, Spipo2G0123500, Spipo2G0123800, Spipo2G0124000, Spipo2G0124400, Spipo2G0124500, Spipo2G0125200, Spipo2G0125300, Spipo2G0125400,
Spipo30G0001200, Spipo30G0001400, Spipo30G0002800, Spipo30G0004000, Spipo30G0004800, Spipo30G0005000, Spipo30G0006600, Spipo30G0006800, Spipo30G0007400, Spipo30G0010800, Spipo30G0013900, Spipo30G0015100, Spipo30G0015500, Spipo30G0016100, Spipo30G0016200, Spipo30G0016300, Spipo31G0000400, Spipo31G0000700, Spipo31G0001500, Spipo31G0001700, Spipo31G0002700, Spipo31G0002800, Spipo31G0002900, Spipo31G0004200, Spipo31G0004300,
Spipo31G0004700, Spipo31G0004800, Spipo31G0005400, Spipo31G0006400, Spipo31G0006600, Spipo31G0006700, Spipo31G0007800, Spipo31G0009600, Spipo31G0010400, Spipo31G0010500, Spipo31G0010800, Spipo31G0011000, Spipo31G0012300, Spipo31G0012500, Spipo31G0013300, Spipo32G0000200, Spipo32G0001000, Spipo32G0001100, Spipo32G0001200, Spipo32G0002400, Spipo32G0003600, Spipo32G0003700, Spipo32G0006500, Spipo32G0009700, Spipo32G0010500,
Spipo32G0010700, Spipo32G0010900, Spipo32G0011800, Spipo3G0000500, Spipo3G0003200, Spipo3G0003800, Spipo3G0004000, Spipo3G0004100, Spipo3G0004800, Spipo3G0006000, Spipo3G0006600, Spipo3G0009200, Spipo3G0010300, Spipo3G0011200, Spipo3G0012200, Spipo3G0014100, Spipo3G0014800, Spipo3G0015200, Spipo3G0015300, Spipo3G0015800, Spipo3G0017000, Spipo3G0017300, Spipo3G0017400, Spipo3G0018000, Spipo3G0020800,
Spipo3G0021400, Spipo3G0022900, Spipo3G0023400, Spipo3G0024000, Spipo3G0025000, Spipo3G0025300, Spipo3G0026900, Spipo3G0027100, Spipo3G0027500, Spipo3G0028800, Spipo3G0029400, Spipo3G0029500, Spipo3G0030100, Spipo3G0030800, Spipo3G0031700, Spipo3G0035200, Spipo3G0036400, Spipo3G0037500, Spipo3G0037900, Spipo3G0038000, Spipo3G0040300, Spipo3G0041100, Spipo3G0041400, Spipo3G0041500, Spipo3G0041600,
Spipo3G0041900, Spipo3G0042800, Spipo3G0043000, Spipo3G0044300, Spipo3G0044900, Spipo3G0045600, Spipo3G0045800, Spipo3G0048500, Spipo3G0048600, Spipo3G0048800, Spipo3G0048900, Spipo3G0049600, Spipo3G0050700, Spipo3G0051000, Spipo3G0052200, Spipo3G0053500, Spipo3G0055100, Spipo3G0055700, Spipo3G0055900, Spipo3G0056100, Spipo3G0059900, Spipo3G0061400, Spipo3G0061500, Spipo3G0061600, Spipo3G0061700,
Spipo3G0065300, Spipo3G0066500, Spipo3G0070600, Spipo3G0071200, Spipo3G0071600, Spipo3G0072500, Spipo3G0075600, Spipo3G0076300, Spipo3G0077300, Spipo3G0078400, Spipo3G0078900, Spipo3G0079000, Spipo3G0080300, Spipo3G0080600, Spipo3G0080700, Spipo3G0081300, Spipo3G0081400, Spipo3G0081500, Spipo3G0081900, Spipo3G0082000, Spipo3G0082300, Spipo3G0082600, Spipo3G0083100, Spipo3G0083700, Spipo3G0085200,
Spipo3G0085500, Spipo3G0087600, Spipo3G0088400, Spipo3G0088800, Spipo3G0089400, Spipo3G0090000, Spipo3G0093100, Spipo3G0093200, Spipo3G0093300, Spipo3G0093800, Spipo3G0095100, Spipo3G0096500, Spipo3G0096800, Spipo3G0096900, Spipo3G0097000, Spipo3G0099900, Spipo3G0100000, Spipo3G0100200, Spipo3G0100300, Spipo3G0101700, Spipo3G0102200, Spipo3G0102600, Spipo3G0102700, Spipo3G0103000, Spipo3G0103400,
Spipo3G0103500, Spipo3G0103900, Spipo3G0104000, Spipo3G0107400, Spipo3G0108300, Spipo3G0109200, Spipo3G0109900, Spipo3G0110300, Spipo3G0110800, Spipo3G0111000, Spipo3G0112500, Spipo3G0112900, Spipo3G0113100, Spipo3G0113200, Spipo3G0113900, Spipo3G0114000, Spipo4G0001600, Spipo4G0002600, Spipo4G0003200, Spipo4G0004000, Spipo4G0004100, Spipo4G0004900, Spipo4G0005300, Spipo4G0007100, Spipo4G0007900,
Spipo4G0008100, Spipo4G0008500, Spipo4G0012400, Spipo4G0012600, Spipo4G0014100, Spipo4G0014400, Spipo4G0014500, Spipo4G0014600, Spipo4G0015300, Spipo4G0017100, Spipo4G0019700, Spipo4G0019900, Spipo4G0022800, Spipo4G0023800, Spipo4G0026500, Spipo4G0027500, Spipo4G0028100, Spipo4G0028200, Spipo4G0028300, Spipo4G0028600, Spipo4G0028700, Spipo4G0029700, Spipo4G0029900, Spipo4G0031700, Spipo4G0034800,
Spipo4G0035800, Spipo4G0036200, Spipo4G0036800, Spipo4G0037500, Spipo4G0038300, Spipo4G0039800, Spipo4G0040100, Spipo4G0040400, Spipo4G0040900, Spipo4G0042600, Spipo4G0042800, Spipo4G0043200, Spipo4G0043300, Spipo4G0043400, Spipo4G0044100, Spipo4G0045100, Spipo4G0045600, Spipo4G0046700, Spipo4G0046800, Spipo4G0047300, Spipo4G0047400, Spipo4G0047700, Spipo4G0048100, Spipo4G0049400, Spipo4G0051300,
Spipo4G0051500, Spipo4G0052000, Spipo4G0052100, Spipo4G0053400, Spipo4G0053700, Spipo4G0054900, Spipo4G0055200, Spipo4G0056300, Spipo4G0056400, Spipo4G0056500, Spipo4G0056900, Spipo4G0058700, Spipo4G0059300, Spipo4G0062100, Spipo4G0063200, Spipo4G0064800, Spipo4G0065600, Spipo4G0065800, Spipo4G0068100, Spipo4G0068300, Spipo4G0069900, Spipo4G0070700, Spipo4G0070900, Spipo4G0071000, Spipo4G0072800,
Spipo4G0072900, Spipo4G0078000, Spipo4G0080800, Spipo4G0081500, Spipo4G0082600, Spipo4G0085300, Spipo4G0085600, Spipo4G0085700, Spipo4G0086200, Spipo4G0087800, Spipo4G0089600, Spipo4G0090800, Spipo4G0091100, Spipo4G0091300, Spipo4G0092800, Spipo4G0094000, Spipo4G0095400, Spipo4G0096800, Spipo4G0096900, Spipo4G0098900, Spipo4G0101000, Spipo4G0101400, Spipo4G0102000, Spipo4G0102600, Spipo4G0102700,
Spipo4G0102800, Spipo4G0103000, Spipo4G0103600, Spipo4G0105300, Spipo4G0106900, Spipo4G0108200, Spipo4G0108300, Spipo4G0111300, Spipo4G0111900, Spipo4G0112000, Spipo4G0113500, Spipo4G0113800, Spipo4G0113900, Spipo5G0002100, Spipo5G0002500, Spipo5G0002600, Spipo5G0002800, Spipo5G0003700, Spipo5G0004300, Spipo5G0004400, Spipo5G0006500, Spipo5G0006600, Spipo5G0007000, Spipo5G0008600, Spipo5G0010000,
Spipo5G0010500, Spipo5G0010600, Spipo5G0011300, Spipo5G0012200, Spipo5G0012400, Spipo5G0012500, Spipo5G0012600, Spipo5G0012700, Spipo5G0012800, Spipo5G0013100, Spipo5G0013200, Spipo5G0014800, Spipo5G0014900, Spipo5G0018300, Spipo5G0018400, Spipo5G0018900, Spipo5G0020000, Spipo5G0020400, Spipo5G0021600, Spipo5G0022400, Spipo5G0022700, Spipo5G0024100, Spipo5G0025000, Spipo5G0025200, Spipo5G0027100,
Spipo5G0028100, Spipo5G0029100, Spipo5G0029300, Spipo5G0030500, Spipo5G0030900, Spipo5G0031500, Spipo5G0034100, Spipo5G0035000, Spipo5G0035400, Spipo5G0036500, Spipo5G0036700, Spipo5G0038300, Spipo5G0038600, Spipo5G0044300, Spipo5G0045200, Spipo5G0045300, Spipo5G0045400, Spipo5G0047600, Spipo5G0048300, Spipo5G0048400, Spipo5G0049900, Spipo5G0050000, Spipo5G0051800, Spipo5G0056600, Spipo5G0056800,
Spipo5G0057500, Spipo5G0057600, Spipo5G0058800, Spipo5G0060900, Spipo5G0061000, Spipo5G0061500, Spipo5G0062100, Spipo5G0062500, Spipo5G0062700, Spipo5G0063300, Spipo5G0064600, Spipo5G0065500, Spipo5G0065900, Spipo5G0067000, Spipo5G0067400, Spipo5G0068800, Spipo5G0070000, Spipo5G0071300, Spipo5G0071800, Spipo5G0071900, Spipo5G0072300, Spipo5G0073100, Spipo5G0073700, Spipo5G0074900, Spipo5G0076800,
Spipo6G0000100, Spipo6G0002100, Spipo6G0002500, Spipo6G0004400, Spipo6G0004700, Spipo6G0007400, Spipo6G0007800, Spipo6G0009300, Spipo6G0009800, Spipo6G0010600, Spipo6G0013100, Spipo6G0013400, Spipo6G0014200, Spipo6G0015000, Spipo6G0015500, Spipo6G0016800, Spipo6G0017000, Spipo6G0019800, Spipo6G0020100, Spipo6G0020800, Spipo6G0021400, Spipo6G0023100, Spipo6G0027600, Spipo6G0029200, Spipo6G0029900,
Spipo6G0031100, Spipo6G0031500, Spipo6G0031800, Spipo6G0034300, Spipo6G0035000, Spipo6G0035800, Spipo6G0036400, Spipo6G0037200, Spipo6G0038900, Spipo6G0039000, Spipo6G0039800, Spipo6G0039900, Spipo6G0040100, Spipo6G0042100, Spipo6G0043600, Spipo6G0044600, Spipo6G0046900, Spipo6G0047000, Spipo6G0047100, Spipo6G0047200, Spipo6G0048400, Spipo6G0048700, Spipo6G0049500, Spipo6G0050300, Spipo6G0055300,
Spipo6G0056100, Spipo6G0056400, Spipo6G0058600, Spipo6G0060500, Spipo6G0060800, Spipo6G0060900, Spipo6G0062500, Spipo6G0063800, Spipo6G0064000, Spipo6G0065100, Spipo6G0069600, Spipo6G0069800, Spipo6G0070400, Spipo6G0070600, Spipo6G0070700, Spipo6G0070900, Spipo6G0071300, Spipo6G0071500, Spipo6G0071800, Spipo6G0074600, Spipo6G0075900, Spipo6G0076100, Spipo6G0077200, Spipo7G0000400, Spipo7G0001300,
Spipo7G0001900, Spipo7G0003900, Spipo7G0004100, Spipo7G0005300, Spipo7G0006400, Spipo7G0007500, Spipo7G0009100, Spipo7G0010300, Spipo7G0010900, Spipo7G0011200, Spipo7G0011300, Spipo7G0011400, Spipo7G0012300, Spipo7G0012900, Spipo7G0013400, Spipo7G0014500, Spipo7G0014700, Spipo7G0015200, Spipo7G0015700, Spipo7G0016300, Spipo7G0016600, Spipo7G0017200, Spipo7G0017300, Spipo7G0017400, Spipo7G0017600,
Spipo7G0018900, Spipo7G0023700, Spipo7G0024200, Spipo7G0025500, Spipo7G0025800, Spipo7G0027000, Spipo7G0029300, Spipo7G0029500, Spipo7G0034500, Spipo7G0035300, Spipo7G0035700, Spipo7G0036200, Spipo7G0036800, Spipo7G0037700, Spipo7G0040100, Spipo7G0040700, Spipo7G0041100, Spipo7G0041800, Spipo7G0042400, Spipo7G0042900, Spipo7G0043000, Spipo7G0043500, Spipo7G0043600, Spipo7G0043800, Spipo7G0045400,
Spipo7G0046400, Spipo7G0047400, Spipo7G0047800, Spipo7G0048500, Spipo7G0050400, Spipo7G0050700, Spipo7G0050800, Spipo7G0051700, Spipo7G0052000, Spipo7G0052300, Spipo7G0056800, Spipo7G0057200, Spipo7G0058200, Spipo7G0058300, Spipo7G0059700, Spipo7G0059800, Spipo7G0059900, Spipo7G0060400, Spipo7G0060700, Spipo7G0060900, Spipo7G0061500, Spipo7G0061800, Spipo7G0061900, Spipo7G0062000, Spipo7G0063900,
Spipo7G0064700, Spipo7G0065000, Spipo7G0066300, Spipo7G0067700, Spipo7G0068800, Spipo7G0069300, Spipo7G0069600, Spipo7G0070100, Spipo8G0003600, Spipo8G0004300, Spipo8G0006400, Spipo8G0008300, Spipo8G0008500, Spipo8G0009500, Spipo8G0010400, Spipo8G0010600, Spipo8G0012800, Spipo8G0013300, Spipo8G0013900, Spipo8G0014000, Spipo8G0014400, Spipo8G0014500, Spipo8G0014800, Spipo8G0016100, Spipo8G0019200,
Spipo8G0021400, Spipo8G0021900, Spipo8G0024600, Spipo8G0026600, Spipo8G0028500, Spipo8G0030300, Spipo8G0030400, Spipo8G0031100, Spipo8G0031500, Spipo8G0031700, Spipo8G0033400, Spipo8G0033600, Spipo8G0034400, Spipo8G0036800, Spipo8G0038600, Spipo8G0039800, Spipo8G0040500, Spipo8G0041200, Spipo8G0041700, Spipo8G0042200, Spipo8G0043400, Spipo8G0044500, Spipo8G0046300, Spipo8G0049100, Spipo8G0049700,
Spipo8G0049800, Spipo8G0050100, Spipo8G0050700, Spipo8G0050800, Spipo8G0051900, Spipo8G0053800, Spipo8G0054700, Spipo8G0056100, Spipo8G0056700, Spipo8G0056900, Spipo8G0058100, Spipo8G0061800, Spipo8G0062300, Spipo8G0063000, Spipo8G0064000, Spipo8G0064700, Spipo8G0065100, Spipo8G0066200, Spipo8G0066600, Spipo8G0067600, Spipo8G0068300, Spipo8G0068800, Spipo8G0069900, Spipo8G0070400, Spipo9G0000300,
Spipo9G0000800, Spipo9G0002100, Spipo9G0002700, Spipo9G0005300, Spipo9G0005600, Spipo9G0007300, Spipo9G0008700, Spipo9G0008800, Spipo9G0008900, Spipo9G0009200, Spipo9G0009300, Spipo9G0009400, Spipo9G0009800, Spipo9G0010000, Spipo9G0010200, Spipo9G0012300, Spipo9G0012600, Spipo9G0016700, Spipo9G0016900, Spipo9G0017800, Spipo9G0018300, Spipo9G0018900, Spipo9G0019400, Spipo9G0019600, Spipo9G0020500,
Spipo9G0020800, Spipo9G0024100, Spipo9G0025200, Spipo9G0025800, Spipo9G0026100, Spipo9G0027000, Spipo9G0027300, Spipo9G0027700, Spipo9G0028200, Spipo9G0028300, Spipo9G0028900, Spipo9G0029800, Spipo9G0029900, Spipo9G0030700, Spipo9G0033500, Spipo9G0034600, Spipo9G0035600, Spipo9G0035700, Spipo9G0035800, Spipo9G0036800, Spipo9G0037200, Spipo9G0037600, Spipo9G0037700, Spipo9G0037800, Spipo9G0037900,
Spipo9G0038900, Spipo9G0040200, Spipo9G0040300, Spipo9G0041300, Spipo9G0041600, Spipo9G0042000, Spipo9G0042100, Spipo9G0042300, Spipo9G0042900, Spipo9G0043300, Spipo9G0044600, Spipo9G0045000, Spipo9G0045900, Spipo9G0048100, Spipo9G0048400, Spipo9G0050200, Spipo9G0050400, Spipo9G0053300, Spipo9G0053400, Spipo9G0056500, Spipo9G0058800, Spipo9G0060000, Spipo9G0060400, Spipo9G0060800, Spipo9G0061300,
Spipo9G0061800, Spipo9G0062000, Spipo9G0062400, Spipo9G0064000, Spipo9G0066700, Spipo9G0068100

Regulon: Spipo15G0022300 targets
